L-tryptophan biosynthesis in Ginsengibacter hankyongi

Class: Amino-acid biosynthesis. Proteins placed by automatic annotation (unreviewed entries).

Sub-pathway: L-tryptophan from chorismate
Step 2 of 5: anthranilate phosphoribosyltransferase (EC 2.4.2.18). Genes: trpD (FW778_04390, A0A5J5IKL3)
  N-(5-phospho-beta-D-ribosyl)anthranilate + diphosphate = 5-phospho-alpha-D-ribose 1-diphosphate + anthranilate [RHEA:11768]
Step 3 of 5: phosphoribosylanthranilate isomerase (EC 5.3.1.24). Genes: trpF (FW778_04380, A0A5J5IJQ7)
  N-(5-phospho-beta-D-ribosyl)anthranilate = 1-(2-carboxyphenylamino)-1-deoxy-D-ribulose 5-phosphate [RHEA:21540]
Step 4 of 5: indole-3-glycerol-phosphate synthase (EC 4.1.1.48). Genes: trpC (FW778_04385, A0A5J5IJP8)
  1-(2-carboxyphenylamino)-1-deoxy-D-ribulose 5-phosphate + H(+) = (1S,2R)-1-C-(indol-3-yl)glycerol 3-phosphate + CO2 + H2O [RHEA:23476]
Step 5 of 5: tryptophan synthase (EC 4.2.1.20). Genes: trpB (FW778_04375, A0A5J5IL51), trpA (FW778_04370, A0A5J5INF3)
  (1S,2R)-1-C-(indol-3-yl)glycerol 3-phosphate + L-serine = D-glyceraldehyde 3-phosphate + L-tryptophan + H2O [RHEA:10532]
